Responses to stimuli: abiotic stimuli and stresses

Organism: Glycine max
Source: Plant Reactome R-GMA-8932729; GO: response to stimulus (GO:0050896)

Inferred computationally, by protein orthology, from the curated rice pathway; names of forms and residue numbers follow that pathway's proteins.

Child pathways:
- Response to cold temperature
- Response to submergence
- Response to Drought
- Flowering under drought stress
- Response to heavy metals
- Response to salinity
- Gravitropism under normal or artificial gravity environments

Participating genes (sub-pathways included) (458): ABI5, APX2, BEHL1, BES1-1, BES1-10, BES1-11, BES1-12, BES1-4, BES1-6, BES1-9, BRC1, BZIP10, BZIP4, BZIP81, BZIP9, BZL2, BZL3, CIM1, COL11, COL13, COL21, COL22, COL2B, COL2a, D14, DREB1, DREB3, ERF5, EXPB2, EXPB3, EXPB5, FRD3a, FRD3b, GBSSIa, GF14A, GLYMA_01G114500, GLYMA_02G109800, GLYMA_03G185700, GLYMA_03G225900, GLYMA_04G126500, GLYMA_04G201700, GLYMA_04G224800, GLYMA_05G224300, GLYMA_06G014100, GLYMA_06G018000, GLYMA_06G061900, GLYMA_06G085800, GLYMA_06G196200, GLYMA_07G028000, GLYMA_08G041100, GLYMA_09G061800, GLYMA_09G147200, GLYMA_09G184600, GLYMA_09G271000, GLYMA_10G029600, GLYMA_10G031100, GLYMA_10G037000, GLYMA_10G072600, GLYMA_10G150000, GLYMA_10G156600, GLYMA_11G014800, GLYMA_11G147400, GLYMA_12G011000, GLYMA_12G237400, GLYMA_13G030900, GLYMA_13G203000, GLYMA_13G263600, GLYMA_14G009300, GLYMA_14G066400, GLYMA_14G096900, GLYMA_14G153900, GLYMA_15G005200, GLYMA_15G012600, GLYMA_15G105900, GLYMA_15G168100, GLYMA_15G200400, GLYMA_16G147200, GLYMA_17G015500, GLYMA_17G018800, GLYMA_18G026600, GLYMA_18G202100, GLYMA_18G255800, GLYMA_18G260100, GLYMA_19G064000, GLYMA_19G068800, GLYMA_19G128800, GLYMA_19G213100, GLYMA_19G222200, GLYMA_20G023300, GLYMA_20G104900, GLYMA_20G170400, HSF-22, HSF-23, HSF-37, ICE2, LOC100037476, LOC100101894, LOC100101896, LOC100301883, LOC100301884, LOC100305732, LOC100305809, LOC100499990, LOC100500026, LOC100500091, LOC100500531, LOC100527066, LOC100527863, LOC100775603, LOC100775900, LOC100775988, LOC100776148, LOC100776233, LOC100776356, LOC100776436, LOC100776717, LOC100776886, LOC100776906, LOC100777413, LOC100777441, LOC100777875, LOC100777953, LOC100778173, LOC100778290, LOC100778321, LOC100778673, LOC100778680, LOC100778793, LOC100779092, LOC100779213, LOC100779256, LOC100779318, LOC100780056, LOC100780165, LOC100780166, LOC100780405, LOC100780444, LOC100780600, LOC100780813, LOC100781239, LOC100781383, LOC100781389, LOC100781551, LOC100781774, LOC100781957, LOC100782199, LOC100782243, LOC100782635, LOC100782777, LOC100782841, LOC100782912, LOC100783682, LOC100783801, LOC100783851, LOC100783922, LOC100783967, LOC100784157, LOC100784394, LOC100784535, LOC100784752, LOC100784879, LOC100785110, LOC100785458, LOC100785490, LOC100785620, LOC100785643, LOC100785968, LOC100785978, LOC100786114, LOC100786228, LOC100786313, LOC100786372, LOC100786389, LOC100786522, LOC100786908, LOC100787091, LOC100787208, LOC100787231, LOC100787351, LOC100787396, LOC100787590, LOC100787663, LOC100787949, LOC100788308, LOC100788440, LOC100788662, LOC100788765, LOC100788975, LOC100788976, LOC100788984, LOC100789009, LOC100789097, LOC100789207, LOC100789373, LOC100789380, LOC100789817, LOC100789920, LOC100789985, LOC100790050, LOC100790184, LOC100790187, LOC100790220, LOC100790232, LOC100790282, LOC100790948, LOC100790972, LOC100790973, LOC100791266, LOC100791365, LOC100791754, LOC100791958, LOC100792088, LOC100792251, LOC100792499, LOC100792964, LOC100793575, LOC100793589, LOC100793757, LOC100793949, LOC100794264, LOC100794842, LOC100794865, LOC100794899, LOC100795004, LOC100795056, LOC100795143, LOC100795523, LOC100795531, LOC100795669, LOC100795696, LOC100795759, LOC100796161, LOC100796250, LOC100796253, LOC100796455, LOC100796624, LOC100796717, LOC100797196, LOC100797582, LOC100797648, LOC100797803, LOC100797856, LOC100797872, LOC100797949, LOC100798091, LOC100798133, LOC100798219, LOC100798375, LOC100798500, LOC100798736, LOC100799190, LOC100799576, LOC100799682, LOC100799728, LOC100800478, LOC100800606, LOC100800771, LOC100800822, LOC100800878, LOC100800981, LOC100801077, LOC100801107, LOC100801129, LOC100801175, LOC100801260, LOC100801339, LOC100801456, LOC100801528, LOC100801593, LOC100801729, LOC100801762, LOC100801832, LOC100802008, LOC100802134, LOC100802159, LOC100802214, LOC100802730, LOC100802735, LOC100802789, LOC100802961, LOC100803095, LOC100803240, LOC100803306, LOC100803321, LOC100803395, LOC100803436, LOC100803550, LOC100803669, LOC100803764, LOC100803795, LOC100803925, LOC100803946, LOC100803948, LOC100804205, LOC100804458, LOC100804574, LOC100804702, LOC100804775, LOC100804797, LOC100805281, LOC100805420, LOC100805517, LOC100805689, LOC100805697, LOC100805723, LOC100805739, LOC100806126, LOC100806176, LOC100806342, LOC100806771, LOC100806949, LOC100807302, LOC100807354, LOC100807545, LOC100807602, LOC100807763, LOC100807827, LOC100807846, LOC100807914, LOC100807966, LOC100807981, LOC100808297, LOC100808421, LOC100808791, LOC100808805, LOC100808917, LOC100808936, LOC100809616, LOC100810093, LOC100810191, LOC100810327, LOC100810397, LOC100810451, LOC100810459, LOC100810510, LOC100810736, LOC100810839, LOC100810978, LOC100811020, LOC100811691, LOC100811798, LOC100812027, LOC100812316, LOC100812334, LOC100812342, LOC100812466, LOC100812496, LOC100812709, LOC100812805, LOC100812974, LOC100813221, LOC100813298, LOC100813367, LOC100813434, LOC100813560, LOC100813839, LOC100813917, LOC100814013, LOC100814148, LOC100814304, LOC100814339, LOC100814548, LOC100814712, LOC100814802, LOC100814830, LOC100814910, LOC100815122, LOC100815162, LOC100815376, LOC100815760, LOC100815776, LOC100815881, LOC100815973, LOC100816228, LOC100816963, LOC100817424, LOC100817528, LOC100817706, LOC100817747, LOC100818456, LOC100818512, LOC100818615, LOC100818735, LOC100818839, LOC100819449, LOC100819565, LOC100820005, LOC100820185, LOC100820417, LOC100820506, LOC102660463, LOC102661690, LOC102662702, LOC102666362, LOC102669047, LOC106794811, LOC106796800, LOC547858, LOC732579, LOC732659, LOC778072, LOC778093, LOC778160, LOC778182, MAPK16-4, MATE, MATE13, MYB127, MYB139, MYB145, N-26, NAC022, NAC1, NAC2, NAC21, NAC51, NIP1-1, NIP1-2, NIP1-4, NIP1-6, NIP1-8, NIP2-1, NIP2-2, NIP5-2, NLP1, NLP2, NRAMP7, PHYB, PIN2A, PIN2B, PIN5A, PIN9C, PIP2-1, PIP2-2, PIP2-3, PIP2-4, PIP2-5, PIP2-6, RAV, RAV1, SGF14M, SOD1, SODB, SODB2, SPL9C, SPL9D, WRKY12, WRKY16, WRKY19, WRKY27, WRKY30, WRKY39, WRKY43, WRKY49, WRKY52, WRKY55, WRKY56, WRKY62
Oryza sativa Japonica Group genes: CPK13, CPK5, RBOHE, RBOHF